Pathway: Riboflavin metabolism - Pantoea vagans C9-1
KEGG pathway pva00740
Organism: Pantoea vagans C9-1 (Prokaryotes > Bacteria > Enterobacteria > Pantoea)
Genes are placed on KEGG's reference pathway by orthology. The organism may not use every step.
Class: Metabolism > Metabolism of cofactors and vitamins

[Riboflavin biosynthesis, plants and bacteria, GTP => riboflavin/FMN/FAD (module M00125, complete in this genome)]
1) GTP => 2,5-Diamino-6-(5-phospho-D-ribosylamino)pyrimidin-4(3H)-one. GTP + 4 H2O <=> Formate + 2,5-Diamino-6-(5-phospho-D-ribosylamino)pyrimidin-4(3H)-one + 2 Orthophosphate (R00425, EC 3.5.4.25). Catalysed by GTP cyclohydrolase II: ribA (Pvag_1491).
2) 2,5-Diamino-6-(5-phospho-D-ribosylamino)pyrimidin-4(3H)-one => 5-Amino-6-(5'-phosphoribosylamino)uracil. 2,5-Diamino-6-(5-phospho-D-ribosylamino)pyrimidin-4(3H)-one + H2O <=> 5-Amino-6-(5'-phosphoribosylamino)uracil + Ammonia (R03459, EC 3.5.4.26). Catalysed by diaminohydroxyphosphoribosylaminopyrimidine deaminase / 5-amino-6-(5-phosphoribosylamino)uracil reductase: ribD (Pvag_0353).
3) 5-Amino-6-(5'-phosphoribosylamino)uracil => 5-Amino-6-(5'-phospho-D-ribitylamino)uracil. 5-Amino-6-(5'-phospho-D-ribitylamino)uracil + NADP+ <=> 5-Amino-6-(5'-phosphoribosylamino)uracil + NADPH + H+ (R03458, EC 1.1.1.193). Catalysed by diaminohydroxyphosphoribosylaminopyrimidine deaminase / 5-amino-6-(5-phosphoribosylamino)uracil reductase: ribD.
4) 5-Amino-6-(5'-phospho-D-ribitylamino)uracil => 5-Amino-6-(1-D-ribitylamino)uracil. 5-Amino-6-(5'-phospho-D-ribitylamino)uracil + H2O <=> 5-Amino-6-(1-D-ribitylamino)uracil + Orthophosphate (R07280, EC 3.1.3.104). Catalysed by FMN hydrolase / 5-amino-6-(5-phospho-D-ribitylamino)uracil phosphatase: ybjI (Pvag_0472); FMN hydrolase / 5-amino-6-(5-phospho-D-ribitylamino)uracil phosphatase: yigB (Pvag_3407).
5) New starting compound: D-Ribulose 5-phosphate => L-3,4-Dihydroxybutan-2-one 4-phosphate. D-Ribulose 5-phosphate <=> L-3,4-Dihydroxybutan-2-one 4-phosphate + Formate (R07281, EC 4.1.99.12). Catalysed by 3,4-dihydroxy 2-butanone 4-phosphate synthase: ribB (Pvag_2655).
6) 5-Amino-6-(1-D-ribitylamino)uracil + L-3,4-Dihydroxybutan-2-one 4-phosphate => 6,7-Dimethyl-8-(D-ribityl)lumazine. 5-Amino-6-(1-D-ribitylamino)uracil + L-3,4-Dihydroxybutan-2-one 4-phosphate <=> 6,7-Dimethyl-8-(D-ribityl)lumazine + 2 H2O + Orthophosphate (R04457, EC 2.5.1.78). Catalysed by 6,7-dimethyl-8-ribityllumazine synthase: ribH (Pvag_0354), ribH (Pvag_pPag30303).
7) 6,7-Dimethyl-8-(D-ribityl)lumazine => Riboflavin. 2 6,7-Dimethyl-8-(D-ribityl)lumazine <=> Riboflavin + 5-Amino-6-(1-D-ribitylamino)uracil (R00066, EC 2.5.1.9). Catalysed by riboflavin synthase: ribE (Pvag_1167).
8) Riboflavin => FMN. ATP + Riboflavin <=> ADP + FMN (R00549, EC 2.7.1.26). Catalysed by riboflavin kinase / FMN adenylyltransferase: ribF (Pvag_0076).
9) FMN => FAD. ATP + FMN <=> Diphosphate + FAD (R00161, EC 2.7.7.2). Catalysed by riboflavin kinase / FMN adenylyltransferase: ribF.

[Further reactions]
- FMN => Riboflavin. FMN + H2O <=> Riboflavin + Orthophosphate (R00548, EC 3.1.3.102, 3.1.3.2). Catalysed by 4-phytase / acid phosphatase: phyK (Pvag_0342); FMN hydrolase / 5-amino-6-(5-phospho-D-ribitylamino)uracil phosphatase: ybjI; FMN hydrolase / 5-amino-6-(5-phospho-D-ribitylamino)uracil phosphatase: yigB.
- Riboflavin => Reduced riboflavin. Reduced riboflavin + NADP+ <=> Riboflavin + NADPH + H+ (R05707, EC 1.5.1.41). Catalysed by NAD(P)H-flavin reductase: ubiB (Pvag_3440).
- FMN => Reduced FMN. Reduced FMN + NAD+ <=> FMN + NADH + H+ (R05705, EC 1.5.1.39, 1.5.1.41). Catalysed by NAD(P)H-flavin reductase: ubiB; FMN reductase [NAD(P)H]: nfsA (Pvag_pPag30453).
- Dimethylallyl phosphate + Reduced FMN => Prenylated FMNH2. Dimethylallyl phosphate + Reduced FMN <=> Prenylated FMNH2 + Orthophosphate (R11225, EC 2.5.1.129). Catalysed by flavin prenyltransferase: ubiX (Pvag_2122), pad (Pvag_pPag30405).
- FMN => Reduced FMN. Reduced FMN + NADP+ <=> FMN + NADPH + H+ (R05706, EC 1.5.1.38, 1.5.1.39). Catalysed by FMN reductase: ssuE (Pvag_0763); FMN reductase [NAD(P)H]: nfsA.
- Riboflavin => Reduced riboflavin. Reduced riboflavin + NAD+ <=> Riboflavin + NADH + H+ (R09750, EC 1.5.1.41). Catalysed by NAD(P)H-flavin reductase: ubiB.
- Dimethylallyl diphosphate => Dimethylallyl phosphate. Dimethylallyl diphosphate + H2O <=> Dimethylallyl phosphate + Orthophosphate (R12896, EC 3.6.1.-). Catalysed by ADP-ribose diphosphatase: nudf3 (Pvag_2649); phosphatase NudJ: ymfB (Pvag_0938).
- Prenol => Dimethylallyl phosphate. Prenol + ATP <=> Dimethylallyl phosphate + ADP (R12897, EC 2.7.1.-). Catalysed by hydroxyethylthiazole kinase: thiM (Pvag_2010).

[Modules complete in this genome]
- Riboflavin biosynthesis, plants and bacteria, GTP => riboflavin/FMN/FAD (M00125)
